MapMan bin: Protein biosynthesis > aminoacyl-tRNA synthetase activities > aspartate-tRNA ligase
Species: Ostreococcus lucimarinus
Database: MapMan bin assignment (Mercator4 X4, Ensembl Plants 39)
Identifier: 17.2.4
Parent bin: Protein biosynthesis > aminoacyl-tRNA synthetase activities

Genes assigned to this bin (2):
- OSTLU_88658 (hypothetical protein)
- OSTLU_16561 (hypothetical protein)
